Organism: Chryseobacterium koreense CCUG 49689. Proteins placed by automatic annotation (unreviewed entries).

Member: 3-deoxy-8-phosphooctulonate synthase (EC 2.5.1.55). Genes: ACM44_06790 (A0A0J7J0E6)
  D-arabinose 5-phosphate + phosphoenolpyruvate + H2O = 3-deoxy-alpha-D-manno-2-octulosonate-8-phosphate + phosphate [RHEA:14053]

Pathway: lipopolysaccharide biosynthesis (bacterial outer membrane biogenesis) in Chryseobacterium koreense CCUG 49689.
